EMBL GEMs Halonatronum saccharophilum DSM 13868: Transport
Organism: Halonatronum saccharophilum DSM 13868
59 reactions and 66 genes.
The model file names no subsystems; reactions are grouped by the subsystem or pathway that their identifiers have in BiGG, VMH, KEGG or MetaCyc, so a group may be only a fragment of its pathway.

1. 2  hydroxymethyl phenol transport inout via proton symport (2HXMPt6)
   H+ [extracellular space] + 2 Hydroxymethyl phenol [extracellular space] <-> H+ [cytosol] + 2 Hydroxymethyl phenol [cytosol]

2. 3  AMP transport inout via proton symport (3AMPt6)
   3'-AMP [extracellular space] + H+ [extracellular space] <-> H+ [cytosol] + 3'-AMP [cytosol]

3. 3  CMP transport in via proton symport (3CMPt6)
   3'-cmp [extracellular space] + H+ [extracellular space] <-> H+ [cytosol] + 3'-cmp [cytosol]

4. Guanosine 3  phsophate transport inout via proton symport (3GMPt6)
   3'-GMP [extracellular space] + H+ [extracellular space] <-> H+ [cytosol] + 3'-GMP [cytosol]

5. 3  UMP transport in via proton symport (3UMPt6)
   3'-UMP [extracellular space] + H+ [extracellular space] <-> H+ [cytosol] + 3'-UMP [cytosol]

6. N-Acetyl-D-glucosamine transport via PEP:Pyr PTS (ACGApts)
   Phosphoenolpyruvate [cytosol] + N-Acetyl-D-glucosamine [extracellular space] -> N-Acetyl-D-glucosamine 6-phosphate [cytosol] + Pyruvate [cytosol]
   Genes: WP_027339885.1 and WP_027339886.1 and WP_027340759.1

7. L-arabinose transport via ABC system (ARBabc), EC 3.6.3.17
   ATP [cytosol] + H2O [cytosol] + L-Arabinose [extracellular space] -> ADP [cytosol] + L-Arabinose [cytosol] + H+ [cytosol] + Phosphate [cytosol]
   Genes: WP_027339868.1

8. L-arabinose transport via proton symport (ARBt2r)
   L-Arabinose [extracellular space] + H+ [extracellular space] <-> L-Arabinose [cytosol] + H+ [cytosol]

9. Arbutin transport via PEPPyr PTS (ARBTpts)
   Phosphoenolpyruvate [cytosol] + Arbutin [extracellular space] -> Arbutin 6-phosphate [cytosol] + Pyruvate [cytosol]

10. Calcium efflux  via ABC system (CA2abc1), EC 3.6.3, 3.6.3.8
   ATP [cytosol] + Calcium [cytosol] + H2O [cytosol] -> ADP [cytosol] + H+ [cytosol] + Phosphate [cytosol] + Calcium [extracellular space]
   Genes: WP_027340340.1

11. Cadmium transport out via ABC system (CD2abc1), EC 3.6.3.46
   ATP [cytosol] + Cadmium [cytosol] + H2O [cytosol] -> ADP [cytosol] + H+ [cytosol] + Phosphate [cytosol] + Cadmium [extracellular space]
   Genes: WP_027339919.1

12. Cellobiose transport via PEP:Pyr PTS (CELLBpts_1)
   Phosphoenolpyruvate [cytosol] + Cellobiose [extracellular space] -> Pyruvate [periplasm] + 6pgg c [cytosol]
   Genes: WP_027340766.1

13. Citrate transport in via Ni complex (CITt12)
   Citrate [extracellular space] + H+ [extracellular space] + Nickel [extracellular space] -> Citrate [cytosol] + H+ [cytosol] + Nickel [cytosol]

14. Cobalt transport via ABC system (COabc)
   ATP [cytosol] + H2O [cytosol] + Co2+ [extracellular space] -> ADP [cytosol] + Co2+ [cytosol] + H+ [cytosol] + Phosphate [cytosol]
   Genes: WP_027339511.1 and WP_027339512.1 and WP_027339513.1

15. Cytosine transport in via proton symport (CSNt2)
   Cytosine [extracellular space] + H+ [extracellular space] -> Cytosine [cytosol] + H+ [cytosol]

16. Copper export via ATPase (Cut1), EC 3.6.3.4
   ATP [cytosol] + Cu2+ [cytosol] + H2O [cytosol] -> ADP [cytosol] + H+ [cytosol] + Phosphate [cytosol] + Cu2+ [extracellular space]
   Genes: WP_035571895.1

17. Cys Gly transport in via symport (CYSGLYt2ir)
   Cys-Gly [extracellular space] + H+ [extracellular space] -> Cys-Gly [cytosol] + H+ [cytosol]

18. Cytidine transport in via proton symport (CYTDt2)
   Cytidine [extracellular space] + H+ [extracellular space] -> Cytidine [cytosol] + H+ [cytosol]
   Genes: WP_027340799.1

19. D-alanine transport via proton symport (DALAt2r)
   D-Alanine [extracellular space] + H+ [extracellular space] <-> D-Alanine [cytosol] + H+ [cytosol]
   Genes: WP_027340053.1

20. Dodecanoate transport via proton symport (DDCAt2pp)
   Dodecanoate (n-C12:0) [periplasm] + H+ [periplasm] -> Dodecanoate (n-C12:0) [cytosol] + H+ [cytosol]

21. Dextrin transport in via proton symport (DEXTRINt2)
   H+ [extracellular space] + Dextrin [extracellular space] -> H+ [cytosol] + Dextrin [cytosol]

22. Iron (II) transport via ABC system (FE2abc)
   ATP [cytosol] + H2O [cytosol] + Fe2+ [extracellular space] -> ADP [cytosol] + Fe2+ [cytosol] + H+ [cytosol] + Phosphate [cytosol]
   Genes: WP_027338581.1 or WP_027339982.1 or WP_027340091.1 or (WP_027340775.1 and WP_027340776.1 and WP_035571932.1)

23. D-fructose transport via PEP:Pyr PTS (FRUpts)
   Phosphoenolpyruvate [cytosol] + D-Fructose [extracellular space] -> D-Fructose 1-phosphate [cytosol] + Pyruvate [cytosol]
   Genes: WP_027339582.1 or WP_035571349.1 or (WP_027339582.1 and WP_027339885.1 and WP_027339886.1)

24. Fumarate reversible transport via symport (FUMt2r)
   Fumarate [extracellular space] + H+ [extracellular space] <-> Fumarate [cytosol] + H+ [cytosol]
   Genes: WP_051412116.1

25. D-glucose transport via PEP:Pyr PTS (GLCpts)
   Phosphoenolpyruvate [cytosol] + D-Glucose [extracellular space] -> D-Glucose 6-phosphate [cytosol] + Pyruvate [cytosol]
   Genes: (WP_027338992.1 and WP_027339115.1 and WP_027340030.1) or (WP_027339115.1 and WP_027339885.1 and WP_027339886.1)

26. L-glutamate transport via ABC system (GLUabc), EC 3.6.3.21
   ATP [cytosol] + H2O [cytosol] + L-Glutamate [extracellular space] -> ADP [cytosol] + L-Glutamate [cytosol] + H+ [cytosol] + Phosphate [cytosol]
   Genes: WP_027339015.1 and WP_027339016.1

27. Glycine betaine transport via ABC system (GLYBabc)
   ATP [cytosol] + H2O [cytosol] + Glycine betaine [extracellular space] -> ADP [cytosol] + Glycine betaine [cytosol] + H+ [cytosol] + Phosphate [cytosol]
   Genes: WP_027340113.1 and WP_035571591.1 and WP_035571729.1

28. Glycine betaine transport via proton symport, reversible (GLYBt2r)
   Glycine betaine [extracellular space] + H+ [extracellular space] <-> Glycine betaine [cytosol] + H+ [cytosol]
   Genes: WP_027340433.1

29. Hexadecanoate transport via proton symport (HDCAt2pp)
   H+ [periplasm] + Hexadecanoate (n-C16:0) [periplasm] -> H+ [cytosol] + Hexadecanoate (n-C16:0) [cytosol]
   Genes: WP_051412150.1

30. Hydroquinone transport inout via proton symport (HQNt6)
   H+ [extracellular space] + Hydroquinone [extracellular space] <-> H+ [cytosol] + Hydroquinone [cytosol]

31. Potassium transport via uniport (facilitated diffusion) (Kt1)
   Potassium [extracellular space] -> Potassium [cytosol]
   Genes: WP_027339372.1 or (WP_027340652.1 and WP_027340653.1)

32. Lactose transport via PEP:Pyr PTS (LACpts)
   Phosphoenolpyruvate [cytosol] + Lactose [extracellular space] -> Pyruvate [cytosol] + Lactose-6-phosphate [cytosol]
   Genes: WP_027339803.1 and WP_035571522.1

33. Malate HNa lactate antiporter (MALt10)
   L-Lactate [cytosol] + Sodium [cytosol] + 2 H+ [extracellular space] + L-Malate [extracellular space] -> 2 H+ [cytosol] + L-Malate [cytosol] + L-Lactate [extracellular space] + Sodium [extracellular space]
   Genes: WP_027340358.1

34. L malate reversible transport via proton symport (MALt2r)
   H+ [extracellular space] + L-Malate [extracellular space] <-> H+ [cytosol] + L-Malate [cytosol]
   Genes: WP_051412116.1

35. Maltose transport via ABC system (MALTabc), EC 3.6.3.19
   ATP [cytosol] + H2O [cytosol] + Maltose [extracellular space] -> ADP [cytosol] + H+ [cytosol] + Maltose [cytosol] + Phosphate [cytosol]
   Genes: WP_027339618.1 and WP_027339619.1 and WP_027339755.1

36. Maltose transport via PEP:Pyr PTS (MALTpts)
   Phosphoenolpyruvate [cytosol] + Maltose [extracellular space] -> Maltose 6'-phosphate [cytosol] + Pyruvate [cytosol]
   Genes: WP_027338990.1 and WP_027339885.1 and WP_027339886.1

37. L-methionine transport via ABC system (METabc)
   ATP [cytosol] + H2O [cytosol] + L-Methionine [extracellular space] -> ADP [cytosol] + H+ [cytosol] + L-Methionine [cytosol] + Phosphate [cytosol]
   Genes: WP_027338812.1 and WP_027338813.1 and WP_027338814.1

38. Magnesium transport in/out via permease (no H+) (MGt5)
   Magnesium [extracellular space] -> Magnesium [cytosol]
   Genes: WP_027338823.1 or WP_035571020.1

39. Manganese transport via ABC system (MNabc), EC 3.6.3.35
   ATP [cytosol] + H2O [cytosol] + Mn2+ [extracellular space] -> ADP [cytosol] + H+ [cytosol] + Mn2+ [cytosol] + Phosphate [cytosol]
   Genes: WP_027339244.1 and WP_027339245.1

40. Sodium proton antiporter (H:NA is 2) (NAt3_2)
   Sodium [cytosol] + 2 H+ [extracellular space] -> 2 H+ [cytosol] + Sodium [extracellular space]
   Genes: WP_027340509.1

41. Ammonia ireversible transport (periplasm) (NH4tpp_1)
   H+ [periplasm] + Ammonium [periplasm] -> H+ [cytosol] + Ammonium [cytosol]
   Genes: WP_084804326.1

42. Octadecanoate transport via proton symport (OCDCAt2pp)
   H+ [periplasm] + Octadecanoate (n-C18:0) [periplasm] -> H+ [cytosol] + Octadecanoate (n-C18:0) [cytosol]

43. Octadecenoate transport via proton symport (OCDCEAt2pp)
   H+ [periplasm] + Octadecenoate (n-C18:1) [periplasm] -> H+ [cytosol] + Octadecenoate (n-C18:1) [cytosol]

44. PACt2r
   H+ [extracellular space] + Phenylacetic acid [extracellular space] <-> H+ [cytosol] + Phenylacetic acid [cytosol]

45. Phosphate transport via ABC system (PIabc), EC 3.6.3.27
   ATP [cytosol] + H2O [cytosol] + Phosphate [extracellular space] -> ADP [cytosol] + H+ [cytosol] + 2 Phosphate [cytosol]
   Genes: WP_027339225.1 or (WP_027339225.1 and WP_027339227.1 and WP_027339229.1 and WP_084804324.1)

46. Phosphate transport in/out via three Na+ symporter (PIt7)
   3 Sodium [extracellular space] + Phosphate [extracellular space] -> 3 Sodium [cytosol] + Phosphate [cytosol]
   Genes: WP_027338860.1

47. L-proline transport via ABC system (PROabc)
   ATP [cytosol] + H2O [cytosol] + L-Proline [extracellular space] -> ADP [cytosol] + H+ [cytosol] + Phosphate [cytosol] + L-Proline [cytosol]
   Genes: WP_027340113.1 and WP_035571591.1 and WP_035571729.1

48. Raffinose transport in via proton symport (RAFFINt2)
   H+ [extracellular space] + Raffinose [extracellular space] -> H+ [cytosol] + Raffinose [cytosol]

49. Ferredoxin:NAD oxidoreductase ( 2 protons traslocation) (RNF)
   3 H+ [cytosol] + NAD+ [cytosol] + Ferredoxin (reduced form 4:2) [cytosol] -> NADH [cytosol] + 2 H+ [extracellular space] + Ferredoxin (oxidized form 4:2) [cytosol]
   Genes: WP_027338876.1 and WP_027338877.1 and WP_027338878.1 and WP_027338879.1 and WP_027338880.1 and WP_051412050.1

50. Salicin transport via PEP:Pyr PTS (SALCpts)
   Phosphoenolpyruvate [cytosol] + Salicin [extracellular space] -> Pyruvate [cytosol] + Salicin 6-phosphate [cytosol]

51. Sulfate transport in via proton symport (SO4t2)
   H+ [extracellular space] + Sulfate [extracellular space] -> H+ [cytosol] + Sulfate [cytosol]
   Genes: WP_027339467.1

52. Spermidine transport via ABC system (SPMDabc), EC 3.6.3.31
   ATP [cytosol] + H2O [cytosol] + Spermidine [extracellular space] -> ADP [cytosol] + H+ [cytosol] + Phosphate [cytosol] + Spermidine [cytosol]

53. Sulfur diffusion (St)
   Sulfur [extracellular space] <-> Sulfur [cytosol]
   Genes: none (spontaneous)

54. Sucrose transport via PEP:Pyr PTS (SUCpts)
   Phosphoenolpyruvate [cytosol] + Sucrose [extracellular space] -> Pyruvate [cytosol] + Sucrose 6-phosphate [cytosol]
   Genes: WP_027339885.1 and WP_027339886.1 and WP_035571922.1

55. Thymidine transport in via proton symport (THMDt2)
   H+ [extracellular space] + Thymidine [extracellular space] -> H+ [cytosol] + Thymidine [cytosol]
   Genes: WP_027340799.1

56. L threonine reversible transport via proton symport (THRt2r)
   H+ [extracellular space] + L-Threonine [extracellular space] <-> H+ [cytosol] + L-Threonine [cytosol]
   Genes: WP_027340585.1

57. Tetradecanoate transport via proton symport (TTDCAt2pp)
   H+ [periplasm] + Tetradecanoate (n-C14:0) [periplasm] -> H+ [cytosol] + Tetradecanoate (n-C14:0) [cytosol]

58. Uracil transport in via proton symport (URAt2)
   H+ [extracellular space] + Uracil [extracellular space] -> H+ [cytosol] + Uracil [cytosol]
   Genes: WP_027340816.1

59. Zinc transport via ABC system (ZNabc), EC 3.6.3.5
   ATP [cytosol] + H2O [cytosol] + Zinc [extracellular space] -> ADP [cytosol] + H+ [cytosol] + Phosphate [cytosol] + Zinc [cytosol]
   Genes: WP_027339244.1 and WP_027339245.1